Organism: Sphingomicrobium lutaoense. Proteins placed by automatic annotation (unreviewed entries).

Sub-pathway: 1-deoxy-D-xylulose 5-phosphate from D-glyceraldehyde 3-phosphate and pyruvate
Step 1 of 1: 1-deoxy-D-xylulose-5-phosphate synthase (EC 2.2.1.7). Genes: dxs (FHS50_000445, A0A839Z174)
  D-glyceraldehyde 3-phosphate + pyruvate + H(+) = 1-deoxy-D-xylulose 5-phosphate + CO2 [RHEA:12605]

Pathway: 1-deoxy-D-xylulose 5-phosphate biosynthesis (metabolic intermediate biosynthesis) in Sphingomicrobium lutaoense.
